One subsystem of EMBL GEMs Mycobacterium mageritense DSM 44476 CIP 104973, a genome-scale metabolic model of Mycobacterium mageritense DSM 44476 CIP 104973: 13 reactions and 15 genes.
The model file names no subsystems; reactions are grouped by the subsystem or pathway that their identifiers have in BiGG, VMH, KEGG or MetaCyc, so a group may be only a fragment of its pathway.

1. Glycolaldehyde dehydrogenase, EC 1.2.1.21
   Glycolaldehyde + H2O + NAD+ -> Glycolate + 2 H+ + NADH  (cytosol)
   Genes: WP_036427958.1 or WP_036435801.1 or WP_051578943.1

2. 2-amino-4-hydroxy-6-hydroxymethyldihydropteridine diphosphokinase
   ATP + 2 Amino 4 hydroxy 6 hydroxymethyl 7 8 dihydropteridine -> AMP + H+ + 2 Amino 4 hydroxy 6 hydroxymethyl 7 8 dihydropteridine diphosphate  (cytosol)
   Genes: WP_036432053.1

3. Dihydropteroate synthase, EC 2.5.1.15
   4-Aminobenzoate + 2 Amino 4 hydroxy 6 hydroxymethyl 7 8 dihydropteridine diphosphate -> Dihydropteroate + Diphosphate  (cytosol)
   Genes: WP_036435354.1 or WP_051579023.1

4. Dihydrofolate reductase
   7,8-Dihydrofolate + NADP+ <-> NADPH + Folate  (cytosol)

5. Folate reductase, EC 1.5.1.3
   NADPH + Folate -> 7,8-Dihydrofolate + NADP+  (cytosol)
   Genes: WP_036438403.1

6. Aminomethyltransferase, EC 2.1.2.10
   5-Formyltetrahydrofolate + H+ -> H2O + 5,10-Methenyltetrahydrofolate  (cytosol)
   Genes: WP_036439017.1

7. Methenyltetrahydrofolate cyclohydrolase, EC 3.5.4.9
   H2O + 5,10-Methenyltetrahydrofolate <-> 10-Formyltetrahydrofolate + H+  (cytosol)
   Genes: WP_036434299.1

8. Formyltetrahydrofolate deformylase, EC 3.5.1.10
   10-Formyltetrahydrofolate + H2O -> Formate + H+ + 5,6,7,8-Tetrahydrofolate  (cytosol)
   Genes: WP_036427967.1 or WP_036434082.1

9. Glycine Cleavage System, EC 2.1.2.10
   Glycine + NAD+ + 5,6,7,8-Tetrahydrofolate -> CO2 + 5,10-Methylenetetrahydrofolate + NADH + Ammonium  (cytosol)
   Genes: WP_036439822.1

10. Methylenetetrahydrofolate dehydrogenase (NADP), EC 1.5.1.5
   5,10-Methylenetetrahydrofolate + NADP+ <-> 5,10-Methenyltetrahydrofolate + NADPH  (cytosol)
   Genes: WP_036434299.1

11. Tetrahydrofolate aminomethyltransferase, EC 2.1.2.10
   H2O + 5,10-Methenyltetrahydrofolate -> 5-Formyltetrahydrofolate + H+  (cytosol)
   Genes: WP_036437847.1

12. 5 formethyltetrahydrofolate cyclo ligase, EC 6.3.3.2
   5-Formyltetrahydrofolate + ATP -> ADP + 5,10-Methenyltetrahydrofolate + Phosphate  (cytosol)
   Genes: WP_036438180.1

13. Methylenetetrahydrofolate dehydrogenase  NAD, EC 1.5.1.15
   5,10-Methylenetetrahydrofolate + NAD+ -> 5,10-Methenyltetrahydrofolate + NADH  (cytosol)
   Genes: WP_036429448.1 or WP_036434299.1

Subsystem: Folate Metabolism